External stimuli response > symbiont > lipid biosynthesis > palmitoyl-ACP thioesterase (FatM)
Setaria viridis, MapMan bin assignment (PLAZA 5.0)

Identifier: 26.10.3.1
Parent bin: External stimuli response > symbiont > lipid biosynthesis

Genes assigned to this bin (1):
- LOC117854434 (palmitoyl-acyl carrier protein thioesterase, chloroplastic)
